AGORA2 Methanosphaera stadtmanae DSM 3091: Transport
Organism: Methanosphaera stadtmanae DSM 3091
3 reactions.
Reactions are grouped by the subsystem they have in other AGORA2 strains.

1. Methane diffusion (CH4t)
   Methane [cytoplasm] <-> Methane [extracellular]

2. Choline Uniport (CHOLtu)
   Choline [extracellular] <-> Choline [cytoplasm]
   MetaNetX MNXR96693

3. Methanophenazine hydrogenase (MPHZEH), EC 1.12.98.3
   Hydrogen [cytoplasm] + 2 H+ [cytoplasm] + Methanophenazine [cytoplasm] -> Dihydromethanophenazine [cytoplasm] + 2 H+ [extracellular]